Organism: Malus domestica
Source: MapMan bin assignment (PLAZA 5.0)

Genes assigned to this bin (5):
MD00G1115600 MD09G1004700 MD10G1169900 MD10G1292400 MD17G1008700

MapMan bin: RNA biosynthesis > transcriptional regulation > B3  transcription factor superfamily > transcription factor (LAV-ABI3)
Identifier: 15.5.5.5
Parent bin: RNA biosynthesis > transcriptional regulation > B3  transcription factor superfamily
